Thiamine metabolism - Colletotrichum lupini
KEGG pathway clup00730
Organism: Colletotrichum lupini (Eukaryotes > Fungi > Ascomycetes > Sordariomycetes)
Projected from a reference pathway through KEGG orthologs, so not all of it need apply to this organism.
Only part of this genome's gene assignments is listed here.
Class: Metabolism > Metabolism of cofactors and vitamins

## Reactions
- Glycine + NAD+ => ADP-5-ethyl-4-methylthiazole-2-carboxylate. NAD+ + Glycine + [Protein]-L-cysteine <=> ADP-5-ethyl-4-methylthiazole-2-carboxylate + Nicotinamide + [Protein]-dehydroalanine + 3 H2O (R10685, EC 2.4.2.60). Catalysed by cysteine-dependent adenosine diphosphate thiazole synthase: CLUP02_16278.
- Thiamin monophosphate => Thiamine. Thiamin monophosphate + H2O <=> Thiamine + Orthophosphate (R02135, EC 3.1.3.1, 3.1.3.2). Catalysed by alkaline phosphatase: CLUP02_02646, CLUP02_06263; acid phosphatase: CLUP02_03629, CLUP02_05116, CLUP02_17207; low molecular weight phosphotyrosine protein phosphatase: CLUP02_11252.
- Thiamine => Thiamin diphosphate. ATP + Thiamine <=> AMP + Thiamin diphosphate (R00619, EC 2.7.6.2). Catalysed by thiamine pyrophosphokinase: CLUP02_15855.
- Thiamin diphosphate => Thiamin triphosphate. Thiamin diphosphate + ADP <=> Thiamin triphosphate + AMP (R11319, EC 2.7.4.3). Catalysed by adenylate kinase: CLUP02_00750.
- [Enzyme]-cysteine + L-Cysteine => [Enzyme]-S-sulfanylcysteine. [Enzyme]-cysteine + L-Cysteine <=> [Enzyme]-S-sulfanylcysteine + L-Alanine (R07460, EC 2.8.1.7). Catalysed by cysteine desulfurase: CLUP02_10721.
